Organism: Pseudomonas cavernicola. Proteins placed by automatic annotation (unreviewed entries).

Member: apolipoprotein N-acyltransferase (EC 2.3.1.269). Genes: lnt (D3879_01935, A0A418XI04)
  N-terminal S-1,2-diacyl-sn-glyceryl-L-cysteinyl-[lipoprotein] + a glycerophospholipid = N-acyl-S-1,2-diacyl-sn-glyceryl-L-cysteinyl-[lipoprotein] + a 2-acyl-sn-glycero-3-phospholipid + H(+) [RHEA:48228]

Pathway: lipoprotein biosynthesis (N-acyl transfer) (protein modification) in Pseudomonas cavernicola.
